Protein lipoylation via exogenous pathway in Leptospira meyeri

Class: Protein modification. Proteins placed by automatic annotation (unreviewed entries).

Other members. Genes: CLV96_1230 (A0A4V3HIJ9)
